# Degradation of flavonoids - Comamonas antarctica
KEGG pathway aant00946
Organism: Comamonas antarctica (Prokaryotes > Bacteria > Betaproteobacteria > Comamonas)
Genes are placed on KEGG's reference pathway by orthology. The organism may not use every step.
Class: Metabolism > Biosynthesis of other secondary metabolites

Flavonoids are polyphenolic compounds with the C6-C3-C6 skeleton structure. Natural flavonoids, including their O-glycoside and C-glycoside forms, are synthesized as plant secondary metabolites and thus ubiquitously found in foods of plant origin. Because of the potential health benefits of dietary flavonoids, there has been much interest in characterizing the involvement of gut microbiome and identifying key metabolites and their interactions. For example, equol metabolized from soy products is known to have estrogenic activity.

## Reactions
(2E,4E)-2,4-Dihydroxy-4-[6-(4-hydroxyphenyl)-2,4-dioxodihydro-2H-pyran-3(4H)-ylidene]but-2-enoate => Oxaloacetate + 5-(4-Hydroxyphenyl)-3-oxovalero-delta-lactone. (2E,4E)-2,4-Dihydroxy-4-[6-(4-hydroxyphenyl)-2,4-dioxodihydro-2H-pyran-3(4H)-ylidene]but-2-enoate + H2O <=> 5-(4-Hydroxyphenyl)-3-oxovalero-delta-lactone + Oxaloacetate (R13076). Catalysed by naringenin degradation protein FdeJ: HUK68_13345.
5-Hydroxy-5-(4-hydroxyphenyl)-3-oxopentanoate => 4-Hydroxy-4-(4-hydroxyphenyl)-butan-2-one. 5-Hydroxy-5-(4-hydroxyphenyl)-3-oxopentanoate <=> 4-Hydroxy-4-(4-hydroxyphenyl)-butan-2-one + CO2 (R13078). Catalysed by naringenin degradation protein FdeI: HUK68_13340.
4-Hydroxy-4-(4-hydroxyphenyl)-butan-2-one => 4-Hydroxycinnamoylmethane. 4-Hydroxy-4-(4-hydroxyphenyl)-butan-2-one <=> 4-Hydroxycinnamoylmethane + H2O (R13079). Catalysed by naringenin degradation protein FdeI: HUK68_13340.
